# 50 > 6 > 5

Organism: Solanum tuberosum
Source: MapMan bin assignment (Mercator4 v7, UniTato)

Genes assigned to this bin (4):
Soltu.DM.02G026430 Soltu.DM.07G006810 Soltu.DM.07G006820 Soltu.DM.11G020760

Identifier: 50.6.5
Parent bin: Enzyme classification > EC_6 ligases
